Organism: Drosophila simulans. Proteins placed by automatic annotation (unreviewed entries).

Sub-pathway: D-glyceraldehyde 3-phosphate and glycerone phosphate from D-glucose
Step 1 of 4: hexokinase (EC 2.7.1.1); glucokinase (EC 2.7.1.2). Genes: Dsim\Hex-t1 (Dsim_GD21281, B4QW49), Q9GN58, Q9GTU4
  D-glucose + ATP = D-glucose 6-phosphate + ADP + H(+) [RHEA:17825]
  a D-hexose + ATP = a D-hexose 6-phosphate + ADP + H(+) [RHEA:22740]
  D-fructose + ATP = D-fructose 6-phosphate + ADP + H(+) [RHEA:16125]
Step 1 of 4: hexokinase (EC 2.7.1.1); glucokinase (EC 2.7.1.2); mannokinase (EC 2.7.1.7). Genes: Hex-A (Q7KHW7), Dsim\Hex-t2 (Dsim_GD21282, Q9GN05), Q9GN13, Q9GN24, Dsim\GD25630 (Dsim_GD25630, Q9GNF7)
  D-glucose + ATP = D-glucose 6-phosphate + ADP + H(+) [RHEA:17825]
  a D-hexose + ATP = a D-hexose 6-phosphate + ADP + H(+) [RHEA:22740]
  D-fructose + ATP = D-fructose 6-phosphate + ADP + H(+) [RHEA:16125]
  D-mannose + ATP = D-mannose 6-phosphate + ADP + H(+) [RHEA:11028]
Step 3 of 4: 6-phosphofructokinase (EC 2.7.1.11). Genes: Dsim\GD10715 (Dsim_GD10715, B4QI92)
  beta-D-fructose 6-phosphate + ATP = beta-D-fructose 1,6-bisphosphate + ADP + H(+) [RHEA:16109]
Step 4 of 4: fructose-bisphosphate aldolase (EC 4.1.2.13). Genes: Ald (A5XCZ4), Dsim\GD18141 (Dsim_GD18141, B4QW40), Dsim\GD21278 (Dsim_GD21278, B4QW45)
  beta-D-fructose 1,6-bisphosphate = D-glyceraldehyde 3-phosphate + dihydroxyacetone phosphate [RHEA:14729]

Sub-pathway: D-glyceraldehyde 3-phosphate from glycerone phosphate
Step 1 of 1: triose-phosphate isomerase (EC 5.3.1.1). Genes: Dsim\Tpi (Dsim_GD17322, B4R1I7)
  D-glyceraldehyde 3-phosphate = dihydroxyacetone phosphate [RHEA:18585]

Sub-pathway: pyruvate from D-glyceraldehyde 3-phosphate
Step 1 of 5: glyceraldehyde-3-phosphate dehydrogenase (phosphorylating) (EC 1.2.1.12); glyceraldehyde-3-phosphate dehydrogenase (NAD(P)(+)) (phosphorylating) (EC 1.2.1.59). Genes: Gapdh1 (Dsimw501_GD10219, A5XCU4), Gapdh2 (A5XCX1), Dsim\GD25506 (Dsim_GD25506, B4QII4)
  D-glyceraldehyde 3-phosphate + phosphate + NAD(+) = (2R)-3-phospho-glyceroyl phosphate + NADH + H(+) [RHEA:10300]
Step 2 of 5: phosphoglycerate kinase (EC 2.7.2.3). Genes: Dsim\GD22810 (Dsim_GD22810, A5XCH6), Pgk (A5XCI1), Dsim\GD22811 (Dsim_GD22811, B4Q8J1)
  (2R)-3-phosphoglycerate + ATP = (2R)-3-phospho-glyceroyl phosphate + ADP [RHEA:14801]
Step 5 of 5: pyruvate kinase (EC 2.7.1.40). Genes: Dsim\GD23184 (Dsim_GD23184, B4Q8K9), Dsim\GD20939 (Dsim_GD20939, B4QZZ9), Dsim\GD20940 (Dsim_GD20940, B4R000)
  pyruvate + ATP = phosphoenolpyruvate + ADP + H(+) [RHEA:18157]

Not placed at a step:
Other members. Genes: Eno (A5XD63), Dsim\GD22899 (Dsim_GD22899, B4Q767), sunz (D5LIN7)

Pathway: glycolysis (carbohydrate degradation) in Drosophila simulans.
